Pathway: Taurine and hypotaurine metabolism - Neisseria dumasiana
KEGG pathway ndu00430
Organism: Neisseria dumasiana (Prokaryotes > Bacteria > Betaproteobacteria > Neisseria)
Projected from a reference pathway through KEGG orthologs, so not all of it need apply to this organism.
Class: Metabolism > Metabolism of other amino acids

Phosphate acetyltransferase-acetate kinase pathway, acetyl-CoA => acetate (module M00579, complete in this genome)
(1) Acetyl-CoA <=> Acetyl phosphate. Acetyl-CoA + Orthophosphate <=> CoA + Acetyl phosphate (R00230, EC 2.3.1.8). Catalysed by phosphate acetyltransferase: pta (LVJ88_08550).
(2) Acetyl phosphate <=> Acetate. ATP + Acetate <=> ADP + Acetyl phosphate (R00315, EC 2.7.2.1). Catalysed by acetate kinase: LVJ88_03505, LVJ88_04555.

Further reactions
* Taurine => 5-L-Glutamyl-taurine. (5-L-Glutamyl)-peptide + Taurine <=> Peptide + 5-L-Glutamyl-taurine (R01687, EC 2.3.2.2). Catalysed by gamma-glutamyltranspeptidase / glutathione hydrolase: ggt (LVJ88_12355).

Modules complete in this genome
* Phosphate acetyltransferase-acetate kinase pathway, acetyl-CoA => acetate (M00579)
